MapMan bin: Nucleotide metabolism > purines > catabolism > NSH1-NSH2 nucleoside hydrolase heterodimer > component NSH1
Species: Medicago truncatula
Database: MapMan bin assignment (PLAZA 5.0)
Identifier: 6.1.5.3.1
Parent bin: Nucleotide metabolism > purines > catabolism > NSH1-NSH2 nucleoside hydrolase heterodimer

Genes assigned to this bin (1):
- Medtr7g104270
